Protoheme biosynthesis in Rubricoccus marinus

Class: Porphyrin-containing compound metabolism. Proteins placed by automatic annotation (unreviewed entries).

Sub-pathway: protoheme from protoporphyrin-IX
Step 1 of 1: protoporphyrin ferrochelatase (EC 4.98.1.1); coproporphyrin ferrochelatase (EC 4.99.1.9). Genes: hemH (BSZ36_07505, A0A259TYK3), hemH (BSZ36_14910, A0A259U2V1)
  heme b + 2 H(+) = protoporphyrin IX + Fe(2+) [RHEA:22584]
  Fe-coproporphyrin III + 2 H(+) = coproporphyrin III + Fe(2+) [RHEA:49572]

Not placed at a step:
Member: coproporphyrinogen III oxidase (coproporphyrin-forming) (EC 1.3.3.15). Genes: BSZ36_14905 (A0A259U2S5)
  coproporphyrinogen III + 3 O2 = coproporphyrin III + 3 H2O2 [RHEA:43436]
